# Protein modification > glycosylation > C-linked glycosylation

Organism: Beta vulgaris subsp. vulgaris
Source: MapMan bin assignment (MapMan store resource 534)

Protein modification > glycosylation > C-linked glycosylation > C-glucosyltransferase (CGT) (2):
bv2_036820_jhha, bv2_040010_irei

Identifier: 18.1.3
Parent bin: Protein modification > glycosylation
Child terms with annotated genes: Protein modification > glycosylation > C-linked glycosylation > C-glucosyltransferase (CGT) (2)
